AGORA2 Prevotella amnii DNF00307: Tryptophan metabolism
Organism: Prevotella amnii DNF00307
4 reactions and 3 genes.
Reactions are grouped by the subsystem they have in other AGORA2 strains.

1. anthranilate synthase (ANS), EC 4.1.3.27
   chorismate + L-glutamine => anthranilate + L-glutamate + H+ + Pyruvate  (cytoplasm)
   Genes: unknown gene and HMPREF1860_RS07525

2. anthranilate synthase 2 (ANS2), EC 4.1.3.27
   chorismate + Ammonium => anthranilate + H2O + H+ + Pyruvate  (cytoplasm)
   Genes: unknown gene and HMPREF1860_RS07525

3. phosphoribosylanthranilate isomerase (PRAI), EC 5.3.1.24
   N-(5-Phospho-D-ribosyl)anthranilate <=> 1-(2-Carboxyphenylamino)-1-deoxy-D-ribulose 5-phosphate  (cytoplasm)
   Genes: HMPREF1860_RS09930

4. indole-3-glycerol-phosphate synthase (IGPS), EC 4.1.1.48
   1-(2-Carboxyphenylamino)-1-deoxy-D-ribulose 5-phosphate + H+ => C-(3-Indolyl)-glycerol 3-phosphate + CO2 + H2O  (cytoplasm)
   Genes: HMPREF1860_RS09925